Organism: Galdieria sulphuraria
Source: MapMan bin assignment (Mercator4 X4, Ensembl Plants 39)

Sulfate transporter (2):
- Gasu_23310 (sulfate permease, SulP family)
- Gasu_35600 (sulfate permease, SulP family)

MapMan bin: Solute transport > carrier-mediated transport > APC superfamily > SulP family
Identifier: 24.2.3.1
Parent bin: Solute transport > carrier-mediated transport > APC superfamily
Child terms with annotated genes: Solute transport > carrier-mediated transport > APC superfamily > SulP family > sulfate transporter (SULTR-type) (2)
